Organism: Tritrichomonas foetus. Proteins placed by automatic annotation (unreviewed entries).

Member: tRNA (guanine(46)-N(7))-methyltransferase (EC 2.1.1.33). Genes: TRFO_21055 (A0A1J4KFI5), TRFO_16549 (A0A1J4KQY5)
  guanosine(46) in tRNA + S-adenosyl-L-methionine = N(7)-methylguanosine(46) in tRNA + S-adenosyl-L-homocysteine [RHEA:42708]

Pathway: N(7)-methylguanine-tRNA biosynthesis (trna modification) in Tritrichomonas foetus.
